# Lysine degradation - Bradyrhizobium ottawaense
KEGG pathway bot00310
Organism: Bradyrhizobium ottawaense (Prokaryotes > Bacteria > Alphaproteobacteria > Bradyrhizobium)
The steps and any description are KEGG's general ones. This genome's genes are matched to them by orthology.
Class: Metabolism > Amino acid metabolism

## Reactions
  5-Oxopentanoate <=> Glutarate. 5-Oxopentanoate + NAD+ + H2O <=> Glutarate + NADH + H+ (R02401, EC 1.2.1.20). Catalysed by succinate-semialdehyde dehydrogenase / glutarate-semialdehyde dehydrogenase: CIT37_03935, CIT37_10205.
  Glutaryl-CoA => Crotonoyl-CoA. Glutaryl-CoA + Electron-transferring flavoprotein <=> Crotonoyl-CoA + Reduced electron-transferring flavoprotein + CO2 (R02488, EC 1.3.8.6). Catalysed by glutaryl-CoA dehydrogenase: CIT37_40515.
  Crotonoyl-CoA => (S)-3-Hydroxybutanoyl-CoA. (S)-3-Hydroxybutanoyl-CoA <=> Crotonoyl-CoA + H2O (R03026, EC 4.2.1.17). Catalysed by enoyl-CoA hydratase: CIT37_38410; 3-hydroxyacyl-CoA dehydrogenase / enoyl-CoA hydratase / 3-hydroxybutyryl-CoA epimerase: CIT37_15900, CIT37_00490.
  (S)-3-Hydroxybutanoyl-CoA <=> Acetoacetyl-CoA. (S)-3-Hydroxybutanoyl-CoA + NAD+ <=> Acetoacetyl-CoA + NADH + H+ (R01975, EC 1.1.1.35). Catalysed by 3-hydroxyacyl-CoA dehydrogenase / enoyl-CoA hydratase / 3-hydroxybutyryl-CoA epimerase: CIT37_15900, CIT37_00490.
  Acetoacetyl-CoA => Acetyl-CoA. 2 Acetyl-CoA <=> CoA + Acetoacetyl-CoA (R00238, EC 2.3.1.16, 2.3.1.9). Catalysed by acetyl-CoA C-acetyltransferase: CIT37_15895, CIT37_06445, CIT37_34240, CIT37_34390, CIT37_27630, CIT37_36390, CIT37_16720, CIT37_38920, CIT37_00495, CIT37_13590, CIT37_18235, CIT37_35885, CIT37_23380, CIT37_35460, CIT37_35480.
  D-Lysine <=> 6-Amino-2-oxohexanoate (R13034). Catalysed by D-lysine oxidase: CIT37_32600.
  L-2-Aminoadipate 6-semialdehyde <=> L-2-Aminoadipate (R13037). Catalysed by L-aminoadipate-semialdehyde dehydrogenase: CIT37_35630.
  2-Oxoadipate => (R)-2-Hydroxyglutarate. 2-Oxoadipate + Oxygen <=> (R)-2-Hydroxyglutarate + CO2 (R13011, EC 1.13.11.93). Catalysed by 2-oxoadipate dioxygenase/decarboxylase: CIT37_35625.
  [Dihydrolipoyllysine-residue succinyltransferase] S-glutaryldihydrolipoyllysine => Glutaryl-CoA. Glutaryl-CoA + Enzyme N6-(dihydrolipoyl)lysine <=> CoA + [Dihydrolipoyllysine-residue succinyltransferase] S-glutaryldihydrolipoyllysine (R02571, EC 2.3.1.61). Catalysed by 2-oxoglutarate dehydrogenase E2 component (dihydrolipoamide succinyltransferase): odhB (CIT37_12195).
  Enzyme N6-(dihydrolipoyl)lysine => Enzyme N6-(lipoyl)lysine. Enzyme N6-(dihydrolipoyl)lysine + NAD+ <=> Enzyme N6-(lipoyl)lysine + NADH + H+ (R07618, EC 1.8.1.4). Catalysed by dihydrolipoyl dehydrogenase: lpdA (CIT37_06825), lpdA (CIT37_12205), lpdA (CIT37_30280), lpdA (CIT37_35895).
  L-Lysine <=> (3S)-3,6-Diaminohexanoate (R00461, EC 5.4.3.2). Catalysed by lysine 2,3-aminomutase: CIT37_32190.
  Acetoacetate + Butanoyl-CoA => Acetoacetyl-CoA. Butanoyl-CoA + Acetoacetate <=> Butanoic acid + Acetoacetyl-CoA (R01365, EC 2.8.3.9). Catalysed by acetate CoA/acetoacetate CoA-transferase alpha subunit: CIT37_31495; acetate CoA/acetoacetate CoA-transferase beta subunit: CIT37_31500.
  D-Lysine <=> 6-Amino-2-oxohexanoate. D-Lysine + 2-Oxo acid <=> 6-Amino-2-oxohexanoate + D-Amino acid (R02851, EC 2.6.1.21). Catalysed by D-alanine transaminase: CIT37_17260.
  4-Trimethylammoniobutanal => 4-Trimethylammoniobutanoate. 4-Trimethylammoniobutanal + NAD+ + H2O <=> 4-Trimethylammoniobutanoate + NADH + H+ (R03283, EC 1.2.1.3). Catalysed by aldehyde dehydrogenase (NAD+): CIT37_17205, CIT37_39485.

## Compounds on the reference map, across all species
Acetyl-CoA; 2-Oxoglutarate; Glycine; Succinate; L-Lysine; Thiamin diphosphate; Butanoyl-CoA; Acetoacetate; 2-Oxoadipate; Acetoacetyl-CoA; L-Pipecolate; 5-Aminopentanoate; N6-(L-1,3-Dicarboxypropyl)-L-lysine; (S)-2,3,4,5-Tetrahydropyridine-2-carboxylate; Carnitine; Glutarate; Glutaryl-CoA; D-Lysine; Crotonoyl-CoA; L-2-Aminoadipate; 5-Aminopentanamide; (R)-2-Hydroxyglutarate; (3S)-3,6-Diaminohexanoate; (S)-3-Hydroxybutanoyl-CoA; 4-Trimethylammoniobutanal; 4-Trimethylammoniobutanoate; (3S,5S)-3,5-Diaminohexanoate; Procollagen 5-hydroxy-L-lysine; (3S)-3-Hydroxy-N6,N6,N6-trimethyl-L-lysine; Cadaverine; Protein lysine; N6-Acetyl-L-lysine; 5-Acetamidopentanoate; (S)-2-Hydroxyglutarate; 6-Amino-2-oxohexanoate; 5-Oxopentanoate; 5-Phosphooxy-L-lysine; (S)-5-Amino-3-oxohexanoic acid; N6,N6,N6-Trimethyl-L-lysine; D-Lysopine; L-2-Aminoadipate 6-semialdehyde; Delta1-Piperideine-2-carboxylate; 5-(D-Galactosyloxy)-L-lysine-procollagen; (2R,5S)-2,5-Diaminohexanoate; L-3-Aminobutyryl-CoA; Protein N6-methyl-L-lysine; Protein N6,N6-dimethyl-L-lysine; Protein N6,N6,N6-trimethyl-L-lysine; 6-Acetamido-2-oxohexanoate; 2-Amino-5-oxohexanoate; [Dihydrolipoyllysine-residue succinyltransferase] S-glutaryldihydrolipoyllysine; 5-Aminopentanal; Enzyme N6-(lipoyl)lysine; Enzyme N6-(dihydrolipoyl)lysine; L-Hydroxylysine; 4-Carboxy-1-hydroxybutyryl-ThPP

## Related pathways
  Citrate cycle (TCA cycle); Lysine biosynthesis; Biotin metabolism
